Pinene, camphor and geraniol degradation - Achromobacter pestifer
KEGG pathway apes00907
Organism: Achromobacter pestifer (Prokaryotes > Bacteria > Betaproteobacteria > Achromobacter)
Projected from a reference pathway through KEGG orthologs, so not all of it need apply to this organism.
Class: Metabolism > Metabolism of terpenoids and polyketides

[Reactions]
* Geranoyl-CoA => 3-(4-Methylpent-3-en-1-yl)pent-2-enedioyl-CoA. ATP + Geranoyl-CoA + HCO3- <=> ADP + Orthophosphate + 3-(4-Methylpent-3-en-1-yl)pent-2-enedioyl-CoA (R03494, EC 6.4.1.5). Catalysed by geranyl-CoA carboxylase alpha subunit: FOC84_18890; geranyl-CoA carboxylase beta subunit: FOC84_18905.
* 3-(4-Methylpent-3-en-1-yl)pent-2-enedioyl-CoA => 3-Hydroxy-3-(4-methylpent-3-en-1-yl)glutaryl-CoA. 3-Hydroxy-3-(4-methylpent-3-en-1-yl)glutaryl-CoA <=> 3-(4-Methylpent-3-en-1-yl)pent-2-enedioyl-CoA + H2O (R03493, EC 4.2.1.57). Catalysed by isohexenylglutaconyl-CoA hydratase: FOC84_18895.
* 3-Hydroxy-3-(4-methylpent-3-en-1-yl)glutaryl-CoA => 7-Methyl-3-oxo-6-octenoyl-CoA. 3-Hydroxy-3-(4-methylpent-3-en-1-yl)glutaryl-CoA <=> 7-Methyl-3-oxo-6-octenoyl-CoA + Acetate (R08090, EC 4.1.3.4). Catalysed by hydroxymethylglutaryl-CoA lyase: FOC84_06445, FOC84_14625, FOC84_15525, FOC84_22745, FOC84_31055.
* 7-Methyl-3-oxo-6-octenoyl-CoA => 5-Methylhex-4-enoyl-CoA. 7-Methyl-3-oxo-6-octenoyl-CoA + CoA <=> 5-Methylhex-4-enoyl-CoA + Acetyl-CoA (R08091, EC 2.3.1.16). Catalysed by acetyl-CoA acyltransferase: FOC84_23355, FOC84_25865, FOC84_26985, FOC84_27320.
* (2E)-5-Methylhexa-2,4-dienoyl-CoA => 3-Hydroxy-5-methylhex-4-enoyl-CoA. (2E)-5-Methylhexa-2,4-dienoyl-CoA + H2O <=> 3-Hydroxy-5-methylhex-4-enoyl-CoA (R08093, EC 4.2.1.17). Catalysed by enoyl-CoA hydratase: FOC84_10975; 3-hydroxyacyl-CoA dehydrogenase / enoyl-CoA hydratase / 3-hydroxybutyryl-CoA epimerase: FOC84_21310, FOC84_23370.
* 3-Hydroxy-5-methylhex-4-enoyl-CoA => 5-Methyl-3-oxo-4-hexenoyl-CoA. 3-Hydroxy-5-methylhex-4-enoyl-CoA + NAD+ <=> 5-Methyl-3-oxo-4-hexenoyl-CoA + NADH + H+ (R08094, EC 1.1.1.35). Catalysed by 3-hydroxyacyl-CoA dehydrogenase / enoyl-CoA hydratase / 3-hydroxybutyryl-CoA epimerase: FOC84_21310, FOC84_23370.
* 5-Methyl-3-oxo-4-hexenoyl-CoA => 3-Methylcrotonyl-CoA. 5-Methyl-3-oxo-4-hexenoyl-CoA + CoA <=> 3-Methylcrotonyl-CoA + Acetyl-CoA (R08095, EC 2.3.1.16). Catalysed by acetyl-CoA acyltransferase: FOC84_23355, FOC84_25865, FOC84_26985, FOC84_27320.
* cis-2-Methyl-5-isopropylhexa-2,5-dienoyl-CoA => 3-Hydroxy-2,6-dimethyl-5-methylene-heptanoyl-CoA. cis-2-Methyl-5-isopropylhexa-2,5-dienoyl-CoA + H2O <=> 3-Hydroxy-2,6-dimethyl-5-methylene-heptanoyl-CoA (R06411, EC 4.2.1.17). Catalysed by enoyl-CoA hydratase: FOC84_10975; 3-hydroxyacyl-CoA dehydrogenase / enoyl-CoA hydratase / 3-hydroxybutyryl-CoA epimerase: FOC84_21310, FOC84_23370.
* trans-2-Methyl-5-isopropylhexa-2,5-dienoyl-CoA => 3-Hydroxy-2,6-dimethyl-5-methylene-heptanoyl-CoA. trans-2-Methyl-5-isopropylhexa-2,5-dienoyl-CoA + H2O <=> 3-Hydroxy-2,6-dimethyl-5-methylene-heptanoyl-CoA (R06412, EC 4.2.1.17). Catalysed by enoyl-CoA hydratase: FOC84_10975; 3-hydroxyacyl-CoA dehydrogenase / enoyl-CoA hydratase / 3-hydroxybutyryl-CoA epimerase: FOC84_21310, FOC84_23370.
* Links (R)-(+)-Citronellal and Citronellate. (R)-(+)-Citronellal + NAD+ + H2O <=> Citronellate + NADH + H+ (R08087, EC 1.2.1.-). Catalysed by citronellol/citronellal dehydrogenase: FOC84_00860.
* Citronellyl-CoA => Geranoyl-CoA. Citronellyl-CoA + Acceptor <=> Geranoyl-CoA + Reduced acceptor (R08089, EC 1.3.99.-). Catalysed by citronellyl-CoA dehydrogenase: FOC84_18900.
* Links (S)-(-)-Citronellal and Citronellate. (S)-(-)-Citronellal + NAD+ + H2O <=> Citronellate + NADH + H+ (R08096, EC 1.2.1.-). Catalysed by citronellol/citronellal dehydrogenase: FOC84_00860.
* Links beta-Citronellol and (R)-(+)-Citronellal. beta-Citronellol + NAD+ <=> (R)-(+)-Citronellal + NADH + H+ (R10125, EC 1.1.1.-). Catalysed by citronellol/citronellal dehydrogenase: FOC84_00860.
* Links (-)-Citronellol and (S)-(-)-Citronellal. (-)-Citronellol + NAD+ <=> (S)-(-)-Citronellal + NADH + H+ (R10126, EC 1.1.1.-). Catalysed by citronellol/citronellal dehydrogenase: FOC84_00860.
